Sulfur metabolism - Erigeron canadensis (horseweed)
KEGG pathway ecad00920
Organism: Erigeron canadensis (horseweed) (Eukaryotes > Plants > Eudicots > Daisy family)
Genes are placed on KEGG's reference pathway by orthology. The organism may not use every step.
Class: Metabolism > Energy metabolism

Sulfur is an essential element for life and the metabolism of organic sulfur compounds plays an important role in the global sulfur cycle. Sulfur occurs in various oxidation states ranging from +6 in sulfate to -2 in sulfide (H2S). Sulfate reduction can occur in both an energy consuming assimilatory pathway and an energy producing dissimilatory pathway. The assimilatory pathway, which is found in a wide range of organisms, produces reduced sulfur compounds for the biosynthesis of S-containing amino acids and does not lead to direct excretion of sulfide. In the dissimilatory pathway, which is restricted to obligatory anaerobic bacterial and archaeal lineages, sulfate (or sulfur) is the terminal electron acceptor of the respiratory chain producing large quantities of inorganic sulfide. Both pathways start from the activation of sulfate by reaction with ATP to form adenylyl sulfate (APS). In the assimilatory pathway APS is converted to 3'-phosphoadenylyl sulfate (PAPS) and then reduced to sulfite, and sulfite is further reduced to sulfide by the assimilatory sulfite reductase. In the dissimilatory pathway APS is directly reduced to sulfite, and sulfite is further reduced to sulfide by the dissimilatory sulfite reductase. The capacity for oxidation of sulfur is quite widespread among bacteria and archaea, comprising phototrophs and chemolithoautotrophs. The SOX (sulfur-oxidation) system is a well-known sulfur oxidation pathway and is found in both photosynthetic and non-photosynthetic sulfur-oxidizing bacteria. Green sulfur bacteria and purple sulfur bacteria carry out anoxygenic photosynthesis with reduced sulfur compounds such as sulfide and elemental sulfur, as well as thiosulfate (in some species with the SOX system), as the electron donor for photoautotrophic growth. In some chemolithoautotrophic sulfur oxidizers (such as Thiobacillus denitrificans), it has been suggested that dissimilatory sulfur reduction enzymes operate in the reverse direction, forming a sulfur oxidation pathway from sulfite to APS and then to sulfate.

## Assimilatory sulfate reduction, plants, sulfate => H2S (module M00987, complete in this genome)
1. Sulfate <=> Adenylyl sulfate. ATP + Sulfate <=> Diphosphate + Adenylyl sulfate (R00529, EC 2.7.7.4). Catalysed by 3'-phosphoadenosine 5'-phosphosulfate synthase: 122595115, 122603353.
2. Adenylyl sulfate => Sulfite. AMP + Sulfite + Glutathione disulfide <=> Adenylyl sulfate + 2 Glutathione (R05717, EC 1.8.4.9). Catalysed by adenylyl-sulfate reductase (glutathione): 122590947, 122595134.
3. Sulfite <=> Hydrogen sulfide. Hydrogen sulfide + 6 Oxidized ferredoxin + 3 H2O <=> Sulfite + 6 Reduced ferredoxin + 6 H+ (R00859, EC 1.8.7.1). Catalysed by sulfite reductase (ferredoxin): 122604325.

## Cysteine biosynthesis, serine => cysteine (module M00021, complete in this genome)
1. L-Serine => O-Acetyl-L-serine. L-Serine + Acetyl-CoA <=> O-Acetyl-L-serine + CoA (R00586, EC 2.3.1.30). Catalysed by serine O-acetyltransferase: 122578717, 122586832, 122592505, 122596244, 122599732, 122603651.
2. O-Acetyl-L-serine + Hydrogen sulfide => L-Cysteine. O-Acetyl-L-serine + Hydrogen sulfide <=> L-Cysteine + Acetate (R00897, EC 2.5.1.47). Catalysed by cysteine synthase: 122579042, 122586503, 122589714, 122596088, 122598182; L-3-cyanoalanine synthase/ cysteine synthase: 122591207.

## Further reactions
  Adenylyl sulfate => 3'-Phosphoadenylyl sulfate. ATP + Adenylyl sulfate <=> ADP + 3'-Phosphoadenylyl sulfate (R00509, EC 2.7.1.25). Catalysed by adenylylsulfate kinase: 122578661, 122579797, 122603102; 3'-phosphoadenosine 5'-phosphosulfate synthase: 122595115, 122603353.
  Sulfate <=> Adenylyl sulfate. ADP + Sulfate <=> Orthophosphate + Adenylyl sulfate (R00530, EC 2.7.7.5). Catalysed by sulfate adenylyltransferase (ADP) / adenylylsulfatase: 122588838.
  Adenylyl sulfate => Sulfate. Adenylyl sulfate + H2O <=> AMP + Sulfate (R00531, EC 3.6.2.1). Catalysed by sulfate adenylyltransferase (ADP) / adenylylsulfatase: 122588838.
  3'-Phosphoadenylyl sulfate => Adenylyl sulfate. 3'-Phosphoadenylyl sulfate + H2O <=> Adenylyl sulfate + Orthophosphate (R00508, EC 3.1.3.7). Catalysed by 3'(2'), 5'-bisphosphate nucleotidase: 122592608, 122595564, 122595816; 3'(2'), 5'-bisphosphate nucleotidase / inositol polyphosphate 1-phosphatase: 122589089.
  Sulfite => Sulfate. Sulfite + Oxygen + H2O <=> Sulfate + Hydrogen peroxide (R00533, EC 1.8.3.1). Catalysed by sulfite oxidase: 122603392.
  S-Sulfanylglutathione => Sulfite. S-Sulfanylglutathione + Oxygen + H2O <=> Glutathione + Sulfite (R08678, EC 1.13.11.18). Catalysed by sulfur dioxygenase: 122595807.
  Methanethiol => Hydrogen sulfide. Methanethiol + Oxygen + H2O <=> Hydrogen sulfide + Formaldehyde + Hydrogen peroxide (R01851, EC 1.8.3.4). Catalysed by methanethiol oxidase: 122605260.
  Thiosulfate => Sulfite. Thiosulfate + Cyanide ion <=> Sulfite + Thiocyanate (R01931, EC 2.8.1.1). Catalysed by thiosulfate/3-mercaptopyruvate sulfurtransferase: 122592819.

## Modules complete in this genome
  Cysteine biosynthesis, serine => cysteine (M00021)
  Assimilatory sulfate reduction, plants, sulfate => H2S (M00987)
